RNA processing > organelle machinery > pre-mRNA splicing > plastidial RNA splicing > splicing factor (HPE1)
Oryza sativa ssp. japonica, MapMan bin assignment (PLAZA 5.0)

Identifier: 16.11.4.1.6
Parent bin: RNA processing > organelle machinery > pre-mRNA splicing > plastidial RNA splicing

Genes assigned to this bin (1):
- Os02g0326200
